CTP biosynthesis via de novo pathway in Lentinula edodes

Class: Pyrimidine metabolism. Proteins placed by automatic annotation (unreviewed entries).

Sub-pathway: CTP from UDP
Step 2 of 2: CTP synthase (glutamine hydrolyzing) (EC 6.3.4.2). Genes: LENED_004532 (A0A1Q3E6J5)
  UTP + L-glutamine + ATP + H2O = CTP + L-glutamate + ADP + phosphate + 2 H(+) [RHEA:26426]
